Flavobacterium_frigidarium_A4_bc51_testmultiplegenomes (TheMEMOLab/SalmonMicrobialGenomeAtlas_SMGA): Glycerophospholipid metabolism
Organism: Flavobacterium frigidarium
128 reactions and 23 genes.

1. anteisopentadecanoyl-1-acylglycerol-3-phosphate O-acyltransferase
   1-anteisopentadecanoyl-sn-glycerol 3-phosphate (12-methyl-tetradecanoyl, anteiso-C15) + fa4coa,Anteiso-C15:0 CoA Anteisopentadecanoyl-CoA -> Coenzyme A + proton + 1,2-dianteisopentadecanoyl-sn-glycerol 3-phosphate (12-methyl-tetradecanoyl, anteiso-C15)  (cytosol)
   Genes: Flavobacterium_frigidarium_A4_bc51__testmultiplegenomes.RAST.CDS.2733

2. anteisopentadecanoyl-phosphatidate cytidylyltransferase
   CTP + proton + 1,2-dianteisopentadecanoyl-sn-glycerol 3-phosphate (12-methyl-tetradecanoyl, anteiso-C15) -> CDP-1,2-dianteisopentadecanoylglycerol (12-methyl-tetradecanoyl, anteiso-C15) + Diphosphate  (cytosol)
   Genes: Flavobacterium_frigidarium_A4_bc51__testmultiplegenomes.RAST.CDS.118

3. anteisopentadecanoyl-CDPdiacylglycerol-serine O-phosphatidyltransferase
   CDP-1,2-dianteisopentadecanoylglycerol (12-methyl-tetradecanoyl, anteiso-C15) + L-serine -> CMP + proton + Phosphatidylserine (12-methyl-tetradecanoyl, anteiso-C15)  (cytosol)
   Genes: Flavobacterium_frigidarium_A4_bc51__testmultiplegenomes.RAST.CDS.1755

4. anteisopentadecanoyl-phosphatidylserine decarboxylase
   proton + Phosphatidylserine (12-methyl-tetradecanoyl, anteiso-C15) -> Carbon dioxide + Phosphatidylethanolamine (12-methyl-tetradecanoyl, anteiso-C15)  (cytosol)
   Genes: Flavobacterium_frigidarium_A4_bc51__testmultiplegenomes.RAST.CDS.117

5. anteisoheptadecanoyl-1-acylglycerol-3-phosphate O-acyltransferase
   1-anteisoheptadecanoyl-sn-glycerol 3-phosphate (14-methyl-hexadecanoyl, anteiso-C17) + fa12coa,Anteiso-C17:0 CoA Anteisoheptadecanoyl-CoA -> Coenzyme A + 1,2-dianteisoheptadecanoyl-sn-glycerol 3-phosphate (14-methyl-hexadecanoyl, anteiso-C17)  (cytosol)
   Genes: Flavobacterium_frigidarium_A4_bc51__testmultiplegenomes.RAST.CDS.2733

6. anteisoheptadecanoyl-phosphatidate cytidylyltransferase
   CTP + proton + 1,2-dianteisoheptadecanoyl-sn-glycerol 3-phosphate (14-methyl-hexadecanoyl, anteiso-C17) -> CDP-1,2-dianteisoheptadecanoylglycerol (14-methyl-hexadecanoyl, anteiso-C17) + Diphosphate  (cytosol)
   Genes: Flavobacterium_frigidarium_A4_bc51__testmultiplegenomes.RAST.CDS.118

7. anteisoheptadecanoyl-CDPdiacylglycerol-serine O-phosphatidyltransferase
   CDP-1,2-dianteisoheptadecanoylglycerol (14-methyl-hexadecanoyl, anteiso-C17) + L-serine -> CMP + proton + Phosphatidylserine (14-methyl-hexadecanoyl, anteiso-C17)  (cytosol)
   Genes: Flavobacterium_frigidarium_A4_bc51__testmultiplegenomes.RAST.CDS.1755

8. anteisoheptadecanoyl-phosphatidylserine decarboxylase
   proton + Phosphatidylserine (14-methyl-hexadecanoyl, anteiso-C17) -> Carbon dioxide + Phosphatidylethanolamine (14-methyl-hexadecanoyl, anteiso-C17)  (cytosol)
   Genes: Flavobacterium_frigidarium_A4_bc51__testmultiplegenomes.RAST.CDS.117

9. isotetradecanoyl-1-acylglycerol-3-phosphate O-acyltransferase
   1-isotetradecanoyl-sn-glycerol 3-phosphate (12-methyl-tridecanoyl, iso-C14) + fa1coa,Iso-C14:0 CoA Isotetradecanoyl-CoA -> Coenzyme A + proton + 1,2-diisotetradecanoyl-sn-glycerol 3-phosphate (12-methyl-tridecanoyl, iso-C14)  (cytosol)
   Genes: Flavobacterium_frigidarium_A4_bc51__testmultiplegenomes.RAST.CDS.2733

10. isotetradecanoyl-phosphatidate cytidylyltransferase
   CTP + proton + 1,2-diisotetradecanoyl-sn-glycerol 3-phosphate (12-methyl-tridecanoyl, iso-C14) -> CDP-1,2-diisotetradecanoylglycerol (12-methyl-tridecanoyl, iso-C14) + Diphosphate  (cytosol)
   Genes: Flavobacterium_frigidarium_A4_bc51__testmultiplegenomes.RAST.CDS.118

11. isotetradecanoyl-CDPdiacylglycerol-serine O-phosphatidyltransferase
   CDP-1,2-diisotetradecanoylglycerol (12-methyl-tridecanoyl, iso-C14) + L-serine -> CMP + proton + Phosphatidylserine (12-methyl-tridecanoyl, iso-C14)  (cytosol)
   Genes: Flavobacterium_frigidarium_A4_bc51__testmultiplegenomes.RAST.CDS.1755

12. isotetradecanoyl-phosphatidylserine decarboxylase
   proton + Phosphatidylserine (12-methyl-tridecanoyl, iso-C14) -> Carbon dioxide + Phosphatidylethanolamine (12-methyl-tridecanoyl, iso-C14)  (cytosol)
   Genes: Flavobacterium_frigidarium_A4_bc51__testmultiplegenomes.RAST.CDS.117

13. isopentadecanoyl-1-acylglycerol-3-phosphate O-acyltransferase
   1-isopentadecanoyl-sn-glycerol 3-phosphate (13-methyl-tetradecanoyl, iso-C15) + fa3coa,Iso-C15:0 CoA Isopentadecanoyl-CoA -> Coenzyme A + proton + 1,2-diisopentadecanoyl-sn-glycerol 3-phosphate (13-methyl-tetradecanoyl, iso-C15)  (cytosol)
   Genes: Flavobacterium_frigidarium_A4_bc51__testmultiplegenomes.RAST.CDS.2733

14. isopentadecanoyl-phosphatidate cytidylyltransferase
   CTP + proton + 1,2-diisopentadecanoyl-sn-glycerol 3-phosphate (13-methyl-tetradecanoyl, iso-C15) -> CDP-1,2-diisopentadecanoylglycerol (13-methyl-tetradecanoyl, iso-C15) + Diphosphate  (cytosol)
   Genes: Flavobacterium_frigidarium_A4_bc51__testmultiplegenomes.RAST.CDS.118

15. isopentadecanoyl-CDPdiacylglycerol-serine O-phosphatidyltransferase
   CDP-1,2-diisopentadecanoylglycerol (13-methyl-tetradecanoyl, iso-C15) + L-serine -> CMP + proton + Phosphatidylserine (13-methyl-tetradecanoyl, iso-C15)  (cytosol)
   Genes: Flavobacterium_frigidarium_A4_bc51__testmultiplegenomes.RAST.CDS.1755

16. isopentadecanoyl-phosphatidylserine decarboxylase
   proton + Phosphatidylserine (13-methyl-tetradecanoyl, iso-C15) -> Carbon dioxide + Phosphatidylethanolamine (13-methyl-tetradecanoyl, iso-C15)  (cytosol)
   Genes: Flavobacterium_frigidarium_A4_bc51__testmultiplegenomes.RAST.CDS.117

17. isohexadecanoyl-1-acylglycerol-3-phosphate O-acyltransferase
   1-isohexadecanoyl-sn-glycerol 3-phosphate (14-methyl-pentadecanoyl, iso-C16) + fa6coa,Iso-C16:0 CoA Isohexadecanoyl-CoA -> Coenzyme A + proton + 1,2-diisohexadecanoyl-sn-glycerol 3-phosphate (14-methyl-pentadecanoyl, iso-C16)  (cytosol)
   Genes: Flavobacterium_frigidarium_A4_bc51__testmultiplegenomes.RAST.CDS.2733

18. isohexadecanoyl-phosphatidate cytidylyltransferase
   CTP + proton + 1,2-diisohexadecanoyl-sn-glycerol 3-phosphate (14-methyl-pentadecanoyl, iso-C16) -> CDP-1,2-diisohexadecanoylglycerol (14-methyl-pentadecanoyl, iso-C16) + Diphosphate  (cytosol)
   Genes: Flavobacterium_frigidarium_A4_bc51__testmultiplegenomes.RAST.CDS.118

19. isohexadecanoyl-CDPdiacylglycerol-serine O-phosphatidyltransferase
   CDP-1,2-diisohexadecanoylglycerol (14-methyl-pentadecanoyl, iso-C16) + L-serine -> CMP + proton + Phosphatidylserine (14-methyl-pentadecanoyl, iso-C16)  (cytosol)
   Genes: Flavobacterium_frigidarium_A4_bc51__testmultiplegenomes.RAST.CDS.1755

20. isohexadecanoyl-phosphatidylserine decarboxylase
   proton + Phosphatidylserine (14-methyl-pentadecanoyl, iso-C16) -> Carbon dioxide + Phosphatidylethanolamine (14-methyl-pentadecanoyl, iso-C16)  (cytosol)
   Genes: Flavobacterium_frigidarium_A4_bc51__testmultiplegenomes.RAST.CDS.117

21. isoheptadecanoyl-1-acylglycerol-3-phosphate O-acyltransferase
   1-isoheptadecanoyl-sn-glycerol 3-phosphate (15-methyl-hexadecanoyl, iso-C17) + fa11coa, Iso-C17:0 CoA Isoheptadecanoyl-CoA -> Coenzyme A + 1,2-diisoheptadecanoyl-sn-glycerol 3-phosphate (15-methyl-hexadecanoyl, iso-C17)  (cytosol)
   Genes: Flavobacterium_frigidarium_A4_bc51__testmultiplegenomes.RAST.CDS.2733

22. isoheptadecanoyl-phosphatidate cytidylyltransferase
   CTP + proton + 1,2-diisoheptadecanoyl-sn-glycerol 3-phosphate (15-methyl-hexadecanoyl, iso-C17) -> CDP-1,2-diisoheptadecanoylglycerol (15-methyl-hexadecanoyl, iso-C17) + Diphosphate  (cytosol)
   Genes: Flavobacterium_frigidarium_A4_bc51__testmultiplegenomes.RAST.CDS.118

23. isoheptadecanoyl-CDPdiacylglycerol-serine O-phosphatidyltransferase
   CDP-1,2-diisoheptadecanoylglycerol (15-methyl-hexadecanoyl, iso-C17) + L-serine -> CMP + proton + Phosphatidylserine (15-methyl-hexadecanoyl, iso-C17)  (cytosol)
   Genes: Flavobacterium_frigidarium_A4_bc51__testmultiplegenomes.RAST.CDS.1755

24. isoheptadecanoyl-phosphatidylserine decarboxylase
   proton + Phosphatidylserine (15-methyl-hexadecanoyl, iso-C17) -> Carbon dioxide + Phosphatidylethanolamine (15-methyl-hexadecanoyl, iso-C17)  (cytosol)
   Genes: Flavobacterium_frigidarium_A4_bc51__testmultiplegenomes.RAST.CDS.117

25. 1-tetradecanoyl-sn-glycerol 3-phosphate O-acyltransferase (n-C14:0), EC 2.3.1.51
   1-tetradecanoyl-sn-glycerol 3-phosphate + Myristoyl-ACP (n-C14:0ACP) -> acyl carrier protein + 1,2-ditetradecanoyl-sn-glycerol 3-phosphate  (cytosol)
   Genes: (Flavobacterium_frigidarium_A4_bc51__testmultiplegenomes.RAST.CDS.2325 or Flavobacterium_frigidarium_A4_bc51__testmultiplegenomes.RAST.CDS.2340) or Flavobacterium_frigidarium_A4_bc51__testmultiplegenomes.RAST.CDS.2733

26. hexadecanoyl-ACP[acyl-carrier-protein] transferase
   Coenzyme A + Palmitoyl-ACP (n-C16:0ACP) <-> acyl carrier protein + Palmitoyl-CoA (n-C16:0CoA)  (cytosol)
   Genes: Flavobacterium_frigidarium_A4_bc51__testmultiplegenomes.RAST.CDS.2921

27. stearyl-ACP[acyl-carrier-protein] transferase
   Coenzyme A + Octadecanoyl-ACP (n-C18:0ACP) <-> acyl carrier protein + Stearoyl-CoA (n-C18:0CoA)  (cytosol)
   Genes: Flavobacterium_frigidarium_A4_bc51__testmultiplegenomes.RAST.CDS.2921

28. tetradecanoyl-ACP[acyl-carrier-protein] transferase
   Coenzyme A + Myristoyl-ACP (n-C14:0ACP) <-> acyl carrier protein + Tetradecanoyl-CoA (n-C14:0CoA)  (cytosol)
   Genes: Flavobacterium_frigidarium_A4_bc51__testmultiplegenomes.RAST.CDS.2921

29. myristoyl-1-acylglycerol-3-phosphate O-acyltransferase
   1-tetradecanoyl-sn-glycerol 3-phosphate + Tetradecanoyl-CoA (n-C14:0CoA) -> Coenzyme A + 1,2-ditetradecanoyl-sn-glycerol 3-phosphate  (cytosol)
   Genes: Flavobacterium_frigidarium_A4_bc51__testmultiplegenomes.RAST.CDS.2733

30. CDP-diacylglycerol synthetase (n-C14:0), EC 2.7.7.41
   CTP + proton + 1,2-ditetradecanoyl-sn-glycerol 3-phosphate -> CDP-1,2-ditetradecanoylglycerol + Diphosphate  (cytosol)
   Genes: Flavobacterium_frigidarium_A4_bc51__testmultiplegenomes.RAST.CDS.118

31. Phosphatidylserine syntase (n-C14:0)
   CDP-1,2-ditetradecanoylglycerol + L-serine -> CMP + proton + phosphatidylserine (ditetradecanoyl, n-C14:0)  (cytosol)
   Genes: Flavobacterium_frigidarium_A4_bc51__testmultiplegenomes.RAST.CDS.1755

32. Phosphatidylserine decarboxylase (n-C14:0)
   proton + phosphatidylserine (ditetradecanoyl, n-C14:0) -> Carbon dioxide + phosphatidylethanolamine (ditetradecanoyl, n-C14:0)  (cytosol)
   Genes: Flavobacterium_frigidarium_A4_bc51__testmultiplegenomes.RAST.CDS.117

33. stearoyl-1-acylglycerol-3-phosphate O-acyltransferase
   1-octadecanoyl-sn-glycerol 3-phosphate + Stearoyl-CoA (n-C18:0CoA) -> Coenzyme A + 1,2-dioctadecanoyl-sn-glycerol 3-phosphate  (cytosol)
   Genes: Flavobacterium_frigidarium_A4_bc51__testmultiplegenomes.RAST.CDS.2733

34. CDP-diacylglycerol synthetase (n-C18:0), EC 2.7.7.41
   CTP + proton + 1,2-dioctadecanoyl-sn-glycerol 3-phosphate -> CDP-1,2-dioctadecanoylglycerol + Diphosphate  (cytosol)
   Genes: Flavobacterium_frigidarium_A4_bc51__testmultiplegenomes.RAST.CDS.118

35. Phosphatidylglycerol synthase (n-C18:0), EC 2.7.8.5
   CDP-1,2-dioctadecanoylglycerol + Glycerol 3-phosphate -> CMP + proton + Phosphatidylglycerophosphate (dioctadecanoyl, n-C18:0)  (cytosol)

36. phosphatidylglycerol phosphate phosphatase (n-C18:0), EC 3.1.3.27
   Water + Phosphatidylglycerophosphate (dioctadecanoyl, n-C18:0) -> Phosphatidylglycerol (dioctadecanoyl, n-C18:0) + hydrogenphosphate  (cytosol)

37. stearoyl-cardiolipin synthase
   2 Phosphatidylglycerol (dioctadecanoyl, n-C18:0) <-> cardiolipin (tetraoctadecanoyl, n-C18:0) + Glycerol  (cytosol)

38. Glycerol Kinase, EC 2.7.1.30
   ATP + Glycerol -> ADP + Glycerol 3-phosphate + proton  (cytosol)
   Genes: Flavobacterium_frigidarium_A4_bc51__testmultiplegenomes.RAST.CDS.3015

39. glycerol-3-phosphate acyltransferase (C12:0), EC 2.3.1.15
   Dodecanoyl-ACP (n-C12:0ACP) + Glycerol 3-phosphate -> 1-acyl-sn-glycerol 3-phosphate(2-) + acyl carrier protein  (cytosol)
   Genes: Flavobacterium_frigidarium_A4_bc51__testmultiplegenomes.RAST.CDS.600 or Flavobacterium_frigidarium_A4_bc51__testmultiplegenomes.RAST.CDS.2556

40. 1-tetradecanoyl-sn-glycerol 3-phosphate O-acyltransferase (n-C12:0), EC 2.3.1.51
   1-acyl-sn-glycerol 3-phosphate(2-) + Dodecanoyl-ACP (n-C12:0ACP) -> acyl carrier protein + 1,2-didodecanoyl-sn-glycerol 3-phosphate  (cytosol)
   Genes: Flavobacterium_frigidarium_A4_bc51__testmultiplegenomes.RAST.CDS.2733

41. CDP-diacylglycerol synthetase (n-C12:0), EC 2.7.7.41
   CTP + proton + 1,2-didodecanoyl-sn-glycerol 3-phosphate -> CDP-1,2-didodecanoylglycerol + Diphosphate  (cytosol)
   Genes: Flavobacterium_frigidarium_A4_bc51__testmultiplegenomes.RAST.CDS.118

42. Phosphatidylserine syntase (n-C12:0), EC 2.7.8.8
   CDP-1,2-didodecanoylglycerol + L-serine -> CMP + proton + phosphatidylserine (didodecanoyl, n-C12:0)  (cytosol)
   Genes: Flavobacterium_frigidarium_A4_bc51__testmultiplegenomes.RAST.CDS.1755

43. Phosphatidylserine decarboxylase (n-C12:0), EC 4.1.1.65
   proton + phosphatidylserine (didodecanoyl, n-C12:0) -> Carbon dioxide + phosphatidylethanolamine (didodecanoyl, n-C12:0)  (cytosol)
   Genes: Flavobacterium_frigidarium_A4_bc51__testmultiplegenomes.RAST.CDS.117

44. Lysophospholipase L1 (2-acylglycerophosphotidate, n-C12:0)
   1-acyl-sn-glycerol 3-phosphate(2-) + Water -> laurate + Glycerol 3-phosphate + proton  (cytosol)
   Genes: Flavobacterium_frigidarium_A4_bc51__testmultiplegenomes.RAST.CDS.301

45. glycerol-3-phosphate acyltransferase (C14:1), EC 2.3.1.15
   Glycerol 3-phosphate + cis-tetradec-7-enoyl-[acyl-carrier protein] (n-C14:1) -> 1-tetradec-7-enoyl-sn-glycerol 3-phosphate + acyl carrier protein  (cytosol)
   Genes: Flavobacterium_frigidarium_A4_bc51__testmultiplegenomes.RAST.CDS.2556 or Flavobacterium_frigidarium_A4_bc51__testmultiplegenomes.RAST.CDS.600

46. 1-tetradec-7-enoyl-sn-glycerol 3-phosphate O-acyltransferase (n-C14:1), EC 2.3.1.51
   1-tetradec-7-enoyl-sn-glycerol 3-phosphate + cis-tetradec-7-enoyl-[acyl-carrier protein] (n-C14:1) -> acyl carrier protein + 1,2-ditetradec-7-enoyl-sn-glycerol 3-phosphate  (cytosol)
   Genes: Flavobacterium_frigidarium_A4_bc51__testmultiplegenomes.RAST.CDS.2733

47. CDP-diacylglycerol synthetase (n-C14:1), EC 2.7.7.41
   CTP + proton + 1,2-ditetradec-7-enoyl-sn-glycerol 3-phosphate -> CDP-1,2-ditetradec-7-enoylglycerol + Diphosphate  (cytosol)
   Genes: Flavobacterium_frigidarium_A4_bc51__testmultiplegenomes.RAST.CDS.118

48. Phosphatidylserine syntase (n-C14:1)
   CDP-1,2-ditetradec-7-enoylglycerol + L-serine -> CMP + proton + phosphatidylserine (ditetradec-7-enoyl, n-C14:1)  (cytosol)
   Genes: Flavobacterium_frigidarium_A4_bc51__testmultiplegenomes.RAST.CDS.1755

49. Phosphatidylserine decarboxylase (n-C14:1)
   proton + phosphatidylserine (ditetradec-7-enoyl, n-C14:1) -> Carbon dioxide + phosphatidylethanolamine (ditetradec-7-enoyl, n-C14:1)  (cytosol)
   Genes: Flavobacterium_frigidarium_A4_bc51__testmultiplegenomes.RAST.CDS.117

50. Lysophospholipase L1 (2-acylglycerophosphotidate, n-C14:1)
   1-tetradec-7-enoyl-sn-glycerol 3-phosphate + Water -> Glycerol 3-phosphate + proton + tetradecenoate (n-C14:1)  (cytosol)
   Genes: Flavobacterium_frigidarium_A4_bc51__testmultiplegenomes.RAST.CDS.301

51. glycerol-3-phosphate acyltransferase (C16:0), EC 2.3.1.15
   Glycerol 3-phosphate + Palmitoyl-ACP (n-C16:0ACP) -> 1-hexadecanoyl-sn-glycerol 3-phosphate + acyl carrier protein  (cytosol)
   Genes: Flavobacterium_frigidarium_A4_bc51__testmultiplegenomes.RAST.CDS.600 or Flavobacterium_frigidarium_A4_bc51__testmultiplegenomes.RAST.CDS.2556

52. palmitoyl-1-acylglycerol-3-phosphate O-acyltransferase
   1-hexadecanoyl-sn-glycerol 3-phosphate + Palmitoyl-CoA (n-C16:0CoA) -> Coenzyme A + 1,2-dihexadecanoyl-sn-glycerol 3-phosphate  (cytosol)
   Genes: Flavobacterium_frigidarium_A4_bc51__testmultiplegenomes.RAST.CDS.2733

53. CDP-diacylglycerol synthetase (n-C16:0), EC 2.7.7.41
   CTP + proton + 1,2-dihexadecanoyl-sn-glycerol 3-phosphate -> CDP-1,2-dihexadecanoylglycerol + Diphosphate  (cytosol)
   Genes: Flavobacterium_frigidarium_A4_bc51__testmultiplegenomes.RAST.CDS.118

54. Phosphatidylserine syntase (n-C16:0), EC 2.7.8.8
   CDP-1,2-dihexadecanoylglycerol + L-serine -> CMP + proton + phosphatidylserine (dihexadecanoyl, n-C16:0)  (cytosol)
   Genes: Flavobacterium_frigidarium_A4_bc51__testmultiplegenomes.RAST.CDS.1755

55. Phosphatidylserine decarboxylase (n-C16:0), EC 4.1.1.65
   proton + phosphatidylserine (dihexadecanoyl, n-C16:0) -> Carbon dioxide + phosphatidylethanolamine (dihexadecanoyl, n-C16:0)  (cytosol)
   Genes: Flavobacterium_frigidarium_A4_bc51__testmultiplegenomes.RAST.CDS.117

56. 1-hexadecanoyl-sn-glycerol 3-phosphate O-acyltransferase (n-C16:0), EC 2.3.1.51
   1-hexadecanoyl-sn-glycerol 3-phosphate + Palmitoyl-ACP (n-C16:0ACP) -> acyl carrier protein + 1,2-dihexadecanoyl-sn-glycerol 3-phosphate  (cytosol)
   Genes: Flavobacterium_frigidarium_A4_bc51__testmultiplegenomes.RAST.CDS.2733

57. Lysophospholipase L1 (2-acylglycerophosphotidate, n-C16:0)
   1-hexadecanoyl-sn-glycerol 3-phosphate + Water -> Glycerol 3-phosphate + proton + Hexadecanoate (n-C16:0)  (cytosol)
   Genes: Flavobacterium_frigidarium_A4_bc51__testmultiplegenomes.RAST.CDS.301

58. glycerol-3-phosphate cytidylyltransferase, EC 2.7.7.39
   CTP + Glycerol 3-phosphate + proton -> CDPglycerol + Diphosphate  (cytosol)
   Genes: Flavobacterium_frigidarium_A4_bc51__testmultiplegenomes.RAST.CDS.804

59. Glycerol-3-Phosphate Dehydrogenase (NAD), EC 1.1.1.8, 1.1.1.94
   Glycerol 3-phosphate + Nicotinamide adenine dinucleotide <-> Dihydroxyacetone phosphate + proton + Nicotinamide adenine dinucleotide - reduced  (cytosol)
   Genes: Flavobacterium_frigidarium_A4_bc51__testmultiplegenomes.RAST.CDS.2506

60. Alkaline Phosphatase, EC 3.1.3, 3.1.3.1, 3.1.3.2
   Dihydroxyacetone phosphate + Water -> glycerone + hydrogenphosphate  (cytosol)
   Genes: Flavobacterium_frigidarium_A4_bc51__testmultiplegenomes.RAST.CDS.3212

61. glycerol-3-phosphate dehydrogenase (NADP), EC 1.1.1.94
   Glycerol 3-phosphate + Nicotinamide adenine dinucleotide phosphate -> Dihydroxyacetone phosphate + proton + Nicotinamide adenine dinucleotide phosphate - reduced  (cytosol)
   Genes: Flavobacterium_frigidarium_A4_bc51__testmultiplegenomes.RAST.CDS.2506

62. Phosphatidylserine syntase (n-C18:0), EC 2.7.8.8
   CDP-1,2-dioctadecanoylglycerol + L-serine -> CMP + proton + phosphatidylserine (dioctadecanoyl, n-C18:0)  (cytosol)
   Genes: Flavobacterium_frigidarium_A4_bc51__testmultiplegenomes.RAST.CDS.1755

63. Phosphatidylserine decarboxylase (n-C18:0), EC 4.1.1.65
   proton + phosphatidylserine (dioctadecanoyl, n-C18:0) -> Carbon dioxide + phosphatidylethanolamine (dioctadecanoyl, n-C18:0)  (cytosol)
   Genes: Flavobacterium_frigidarium_A4_bc51__testmultiplegenomes.RAST.CDS.117

64. Phospholipase A1 (phosphatidate, n-C18:0)
   Water + 1,2-dioctadecanoyl-sn-glycerol 3-phosphate -> 2-octadecanoyl-sn-glycerol 3-phosphate + octadecanoate (n-C18:0)  (cytosol)
   Genes: Flavobacterium_frigidarium_A4_bc51__testmultiplegenomes.RAST.CDS.141

65. Lysophospholipase L2 (2-acylglycerophosphotidate, n-C18:0), EC 3.1.1.5
   2-octadecanoyl-sn-glycerol 3-phosphate + Water -> Glycerol 3-phosphate + 2 proton + octadecanoate (n-C18:0)  (cytosol)
   Genes: Flavobacterium_frigidarium_A4_bc51__testmultiplegenomes.RAST.CDS.301

66. 1-hexadec-7-enoyl-sn-glycerol 3-phosphate O-acyltransferase (n-C16:1), EC 2.3.1.51
   1-hexadec-9-enoyl-sn-glycerol 3-phosphate + cis-hexadec-9-enoyl-[acyl-carrier protein] (n-C16:1) -> acyl carrier protein + 1,2-dihexadec-9-enoyl-sn-glycerol 3-phosphate  (cytosol)
   Genes: Flavobacterium_frigidarium_A4_bc51__testmultiplegenomes.RAST.CDS.2733

67. CDP-diacylglycerol synthetase (n-C16:1), EC 2.7.7.41
   CTP + proton + 1,2-dihexadec-9-enoyl-sn-glycerol 3-phosphate -> CDP-1,2-dihexadec-9-enoylglycerol + Diphosphate  (cytosol)
   Genes: Flavobacterium_frigidarium_A4_bc51__testmultiplegenomes.RAST.CDS.118

68. Phosphatidylserine syntase (n-C16:1), EC 2.7.8.8
   CDP-1,2-dihexadec-9-enoylglycerol + L-serine -> CMP + proton + phosphatidylserine (dihexadec-9-enoyl, n-C16:1)  (cytosol)
   Genes: Flavobacterium_frigidarium_A4_bc51__testmultiplegenomes.RAST.CDS.1755

69. Phosphatidylserine decarboxylase (n-C16:1), EC 4.1.1.65
   proton + phosphatidylserine (dihexadec-9-enoyl, n-C16:1) -> Carbon dioxide + phosphatidylethanolamine (dihexadec-9enoyl, n-C16:1)  (cytosol)
   Genes: Flavobacterium_frigidarium_A4_bc51__testmultiplegenomes.RAST.CDS.117

70. 1-octadecanoyl-sn-glycerol 3-phosphate O-acyltransferase (n-C18:0), EC 2.3.1.51
   1-octadecanoyl-sn-glycerol 3-phosphate + Octadecanoyl-ACP (n-C18:0ACP) -> acyl carrier protein + 1,2-dioctadecanoyl-sn-glycerol 3-phosphate  (cytosol)
   Genes: Flavobacterium_frigidarium_A4_bc51__testmultiplegenomes.RAST.CDS.2733

71. 1-octadec-7-enoyl-sn-glycerol 3-phosphate O-acyltransferase (n-C18:1), EC 2.3.1.51
   1-octadec-11-enoyl-sn-glycerol 3-phosphate + cis-octadec-11-enoyl-[acyl-carrier protein] (n-C18:1) -> acyl carrier protein + 1,2-dioctadec-11-enoyl-sn-glycerol 3-phosphate  (cytosol)
   Genes: (Flavobacterium_frigidarium_A4_bc51__testmultiplegenomes.RAST.CDS.2340 or Flavobacterium_frigidarium_A4_bc51__testmultiplegenomes.RAST.CDS.2325) or Flavobacterium_frigidarium_A4_bc51__testmultiplegenomes.RAST.CDS.2733

72. CDP-diacylglycerol synthetase (n-C18:1), EC 2.7.7.41
   CTP + proton + 1,2-dioctadec-11-enoyl-sn-glycerol 3-phosphate -> CDP-1,2-dioctadec-11-enoylglycerol + Diphosphate  (cytosol)
   Genes: Flavobacterium_frigidarium_A4_bc51__testmultiplegenomes.RAST.CDS.118

73. Phosphatidylserine syntase (n-C18:1), EC 2.7.8.8
   CDP-1,2-dioctadec-11-enoylglycerol + L-serine -> CMP + proton + phosphatidylserine (dioctadec-11-enoyl, n-C18:1)  (cytosol)
   Genes: Flavobacterium_frigidarium_A4_bc51__testmultiplegenomes.RAST.CDS.1755

74. Phosphatidylserine decarboxylase (n-C18:1), EC 4.1.1.65
   proton + phosphatidylserine (dioctadec-11-enoyl, n-C18:1) -> Carbon dioxide + phosphatidylethanolamine (dioctadec-11-enoyl, n-C18:1)  (cytosol)
   Genes: Flavobacterium_frigidarium_A4_bc51__testmultiplegenomes.RAST.CDS.117

75. diacylglycerol kinase (n-C12:0)
   1,2-Diacyl-sn-glycerol (didodecanoyl, n-C12:0) + ATP -> ADP + proton + 1,2-didodecanoyl-sn-glycerol 3-phosphate  (cytosol)
   Genes: Flavobacterium_frigidarium_A4_bc51__testmultiplegenomes.RAST.CDS.1266

76. diacylglycerol kinase (n-C14:0)
   1,2-Diacyl-sn-glycerol (ditetradecanoyl, n-C14:0) + ATP -> ADP + proton + 1,2-ditetradecanoyl-sn-glycerol 3-phosphate  (cytosol)
   Genes: Flavobacterium_frigidarium_A4_bc51__testmultiplegenomes.RAST.CDS.1266

77. diacylglycerol kinase (n-C14:1)
   1,2-Diacyl-sn-glycerol (ditetradec-7-enoyl, n-C14:1) + ATP -> ADP + proton + 1,2-ditetradec-7-enoyl-sn-glycerol 3-phosphate  (cytosol)
   Genes: Flavobacterium_frigidarium_A4_bc51__testmultiplegenomes.RAST.CDS.1266

78. diacylglycerol kinase (n-C16:0), EC 2.7.1.107
   1,2-Diacyl-sn-glycerol (dihexadecanoyl, n-C16:0) + ATP -> ADP + proton + 1,2-dihexadecanoyl-sn-glycerol 3-phosphate  (cytosol)
   Genes: Flavobacterium_frigidarium_A4_bc51__testmultiplegenomes.RAST.CDS.1266

79. diacylglycerol kinase (n-C16:1)
   1,2-Diacyl-sn-glycerol (dihexadec-9-enoyl, n-C16:1) + ATP -> ADP + proton + 1,2-dihexadec-9-enoyl-sn-glycerol 3-phosphate  (cytosol)
   Genes: Flavobacterium_frigidarium_A4_bc51__testmultiplegenomes.RAST.CDS.1266

80. diacylglycerol kinase (n-C18:0)
   1,2-Diacyl-sn-glycerol (dioctadecanoyl, n-C18:0) + ATP -> ADP + proton + 1,2-dioctadecanoyl-sn-glycerol 3-phosphate  (cytosol)
   Genes: Flavobacterium_frigidarium_A4_bc51__testmultiplegenomes.RAST.CDS.1266

81. diacylglycerol kinase (n-C18:1)
   1,2-Diacyl-sn-glycerol (dioctadec-11-enoyl, n-C18:1) + ATP -> ADP + proton + 1,2-dioctadec-11-enoyl-sn-glycerol 3-phosphate  (cytosol)
   Genes: Flavobacterium_frigidarium_A4_bc51__testmultiplegenomes.RAST.CDS.1266

82. Glycerophosphodiester Phosphodiesterase (Glycerophosphocholine), EC 3.1.4.2, 3.1.4.46
   sn-Glycero-3-phosphocholine + Water -> Choline + Glycerol 3-phosphate + proton  (cytosol)
   Genes: Flavobacterium_frigidarium_A4_bc51__testmultiplegenomes.RAST.CDS.1672 or Flavobacterium_frigidarium_A4_bc51__testmultiplegenomes.RAST.CDS.3241 or Flavobacterium_frigidarium_A4_bc51__testmultiplegenomes.RAST.CDS.2005 or Flavobacterium_frigidarium_A4_bc51__testmultiplegenomes.RAST.CDS.3065

83. Glycerophosphodiester phosphodiesterase (Glycerophosphoserine), EC 3.1.4.46
   Glycerophosphoserine + Water -> Glycerol 3-phosphate + proton + L-serine  (cytosol)
   Genes: Flavobacterium_frigidarium_A4_bc51__testmultiplegenomes.RAST.CDS.3065 or Flavobacterium_frigidarium_A4_bc51__testmultiplegenomes.RAST.CDS.2005 or Flavobacterium_frigidarium_A4_bc51__testmultiplegenomes.RAST.CDS.3241 or Flavobacterium_frigidarium_A4_bc51__testmultiplegenomes.RAST.CDS.1672

84. anteisoheptadecanoyl-Diacylglycerol kinase
   1,2-Dianteisoheptadecanoyl-sn-glycerol + ATP -> ADP + proton + 1,2-dianteisoheptadecanoyl-sn-glycerol 3-phosphate (14-methyl-hexadecanoyl, anteiso-C17)  (cytosol)
   Genes: Flavobacterium_frigidarium_A4_bc51__testmultiplegenomes.RAST.CDS.1266

85. anteisopentadecanoyl-Diacylglycerol kinase
   1,2-Dianteisopentadecanoyl-sn-glycerol + ATP -> ADP + proton + 1,2-dianteisopentadecanoyl-sn-glycerol 3-phosphate (12-methyl-tetradecanoyl, anteiso-C15)  (cytosol)
   Genes: Flavobacterium_frigidarium_A4_bc51__testmultiplegenomes.RAST.CDS.1266

86. isoheptadecanoyl-Diacylglycerol kinase
   1,2-Diisoheptadecanoyl-sn-glycerol + ATP -> ADP + proton + 1,2-diisoheptadecanoyl-sn-glycerol 3-phosphate (15-methyl-hexadecanoyl, iso-C17)  (cytosol)
   Genes: Flavobacterium_frigidarium_A4_bc51__testmultiplegenomes.RAST.CDS.1266

87. isohexadecanoyl-Diacylglycerol kinase
   1,2-Diisohexadecanoyl-sn-glycerol + ATP -> ADP + proton + 1,2-diisohexadecanoyl-sn-glycerol 3-phosphate (14-methyl-pentadecanoyl, iso-C16)  (cytosol)
   Genes: Flavobacterium_frigidarium_A4_bc51__testmultiplegenomes.RAST.CDS.1266

88. isopentadecanoyl-Diacylglycerol kinase
   1,2-Diisopentadecanoyl-sn-glycerol + ATP -> ADP + proton + 1,2-diisopentadecanoyl-sn-glycerol 3-phosphate (13-methyl-tetradecanoyl, iso-C15)  (cytosol)
   Genes: Flavobacterium_frigidarium_A4_bc51__testmultiplegenomes.RAST.CDS.1266

89. isotetradecanoyl-Diacylglycerol kinase
   1,2-Diisotetradecanoyl-sn-glycerol + ATP -> ADP + proton + 1,2-diisotetradecanoyl-sn-glycerol 3-phosphate (12-methyl-tridecanoyl, iso-C14)  (cytosol)
   Genes: Flavobacterium_frigidarium_A4_bc51__testmultiplegenomes.RAST.CDS.1266

90. Lysophospholipase L1 (2-acylglycerophosphotidate, n-C14:0)
   1-tetradecanoyl-sn-glycerol 3-phosphate + Water -> Glycerol 3-phosphate + proton + tetradecanoate (n-C14:0)  (cytosol)
   Genes: Flavobacterium_frigidarium_A4_bc51__testmultiplegenomes.RAST.CDS.301

91. Lysophospholipase L1 (2-acylglycerophosphotidate, n-C16:1)
   1-hexadec-9-enoyl-sn-glycerol 3-phosphate + Water -> Glycerol 3-phosphate + proton + Hexadecenoate (n-C16:1)  (cytosol)
   Genes: Flavobacterium_frigidarium_A4_bc51__testmultiplegenomes.RAST.CDS.301

92. Lysophospholipase L1 (2-acylglycerophosphotidate, n-C18:0)
   1-octadecanoyl-sn-glycerol 3-phosphate + Water -> Glycerol 3-phosphate + proton + octadecanoate (n-C18:0)  (cytosol)
   Genes: Flavobacterium_frigidarium_A4_bc51__testmultiplegenomes.RAST.CDS.301

93. Lysophospholipase L1 (2-acylglycerophosphotidate, n-C18:1)
   1-octadec-11-enoyl-sn-glycerol 3-phosphate + Water -> Glycerol 3-phosphate + proton + octadecenoate (n-C18:1)  (cytosol)
   Genes: Flavobacterium_frigidarium_A4_bc51__testmultiplegenomes.RAST.CDS.301

94. Lysophospholipase L1 (2-acylglycerophosphoethanolamine, n-C12:0)
   1-Acyl-sn-glycero-3-phosphoethanolamine (n-C12:0) + Water -> laurate + sn-Glycero-3-phosphoethanolamine + proton  (cytosol)
   Genes: Flavobacterium_frigidarium_A4_bc51__testmultiplegenomes.RAST.CDS.301

95. Glycerophosphodiester phosphodiesterase (Glycerophosphoethanolamine), EC 3.1.4.2, 3.1.4.46
   sn-Glycero-3-phosphoethanolamine + Water -> Ethanolamine + Glycerol 3-phosphate + proton  (cytosol)
   Genes: Flavobacterium_frigidarium_A4_bc51__testmultiplegenomes.RAST.CDS.3241 or Flavobacterium_frigidarium_A4_bc51__testmultiplegenomes.RAST.CDS.1672 or Flavobacterium_frigidarium_A4_bc51__testmultiplegenomes.RAST.CDS.3065 or Flavobacterium_frigidarium_A4_bc51__testmultiplegenomes.RAST.CDS.2005

96. Lysophospholipase L1 (2-acylglycerophosphoethanolamine, n-C14:0)
   1-Acyl-sn-glycero-3-phosphoethanolamine (n-C14:0) + Water -> sn-Glycero-3-phosphoethanolamine + proton + tetradecanoate (n-C14:0)  (cytosol)
   Genes: Flavobacterium_frigidarium_A4_bc51__testmultiplegenomes.RAST.CDS.301

97. Lysophospholipase L1 (2-acylglycerophosphoethanolamine, n-C14:1)
   1-Acyl-sn-glycero-3-phosphoethanolamine (n-C14:1) + Water -> sn-Glycero-3-phosphoethanolamine + proton + tetradecenoate (n-C14:1)  (cytosol)
   Genes: Flavobacterium_frigidarium_A4_bc51__testmultiplegenomes.RAST.CDS.301

98. Lysophospholipase L1 (2-acylglycerophosphoethanolamine, n-C16:0)
   1-Acyl-sn-glycero-3-phosphoethanolamine (n-C16:0) + Water -> sn-Glycero-3-phosphoethanolamine + proton + Hexadecanoate (n-C16:0)  (cytosol)
   Genes: Flavobacterium_frigidarium_A4_bc51__testmultiplegenomes.RAST.CDS.301

99. Lysophospholipase L1 (2-acylglycerophosphoethanolamine, n-C16:1)
   1-Acyl-sn-glycero-3-phosphoethanolamine (n-C16:1) + Water -> sn-Glycero-3-phosphoethanolamine + proton + Hexadecenoate (n-C16:1)  (cytosol)
   Genes: Flavobacterium_frigidarium_A4_bc51__testmultiplegenomes.RAST.CDS.301

100. Lysophospholipase L1 (2-acylglycerophosphoglycerol, n-C12:0)
   1-Acyl-sn-glycero-3-phosphoglycerol (n-C12:0) + Water -> laurate + Glycerophosphoglycerol + proton  (cytosol)
   Genes: Flavobacterium_frigidarium_A4_bc51__testmultiplegenomes.RAST.CDS.301

101. Glycerophosphodiester phosphodiesterase (Glycerophosphoglycerol), EC 3.1.4.46
   Glycerophosphoglycerol + Water -> Glycerol 3-phosphate + Glycerol + proton  (cytosol)
   Genes: Flavobacterium_frigidarium_A4_bc51__testmultiplegenomes.RAST.CDS.1672 or Flavobacterium_frigidarium_A4_bc51__testmultiplegenomes.RAST.CDS.3241 or Flavobacterium_frigidarium_A4_bc51__testmultiplegenomes.RAST.CDS.3065 or Flavobacterium_frigidarium_A4_bc51__testmultiplegenomes.RAST.CDS.2005

102. Lysophospholipase L1 (2-acylglycerophosphoglycerol, n-C14:0)
   1-Acyl-sn-glycero-3-phosphoglycerol (n-C14:0) + Water -> Glycerophosphoglycerol + proton + tetradecanoate (n-C14:0)  (cytosol)
   Genes: Flavobacterium_frigidarium_A4_bc51__testmultiplegenomes.RAST.CDS.301

103. Lysophospholipase L1 (2-acylglycerophosphoglycerol, n-C14:1)
   1-Acyl-sn-glycero-3-phosphoglycerol (n-C14:1) + Water -> Glycerophosphoglycerol + proton + tetradecenoate (n-C14:1)  (cytosol)
   Genes: Flavobacterium_frigidarium_A4_bc51__testmultiplegenomes.RAST.CDS.301

104. Lysophospholipase L1 (2-acylglycerophosphoglycerol, n-C16:0)
   1-Acyl-sn-glycero-3-phosphoglycerol (n-C16:0) + Water -> Glycerophosphoglycerol + proton + Hexadecanoate (n-C16:0)  (cytosol)
   Genes: Flavobacterium_frigidarium_A4_bc51__testmultiplegenomes.RAST.CDS.301

105. Lysophospholipase L1 (2-acylglycerophosphoglycerol, n-C16:1)
   1-Acyl-sn-glycero-3-phosphoglycerol (n-C16:1) + Water -> Glycerophosphoglycerol + proton + Hexadecenoate (n-C16:1)  (cytosol)
   Genes: Flavobacterium_frigidarium_A4_bc51__testmultiplegenomes.RAST.CDS.301

106. Lysophospholipase L1 (2-acylglycerophosphoglycerol, n-C18:0)
   1-Acyl-sn-glycero-3-phosphoglycerol (n-C18:0) + Water -> Glycerophosphoglycerol + proton + octadecanoate (n-C18:0)  (cytosol)
   Genes: Flavobacterium_frigidarium_A4_bc51__testmultiplegenomes.RAST.CDS.301

107. Lysophospholipase L1 (2-acylglycerophosphoglycerol, n-C18:1)
   1-Acyl-sn-glycero-3-phosphoglycerol (n-C18:1) + Water -> Glycerophosphoglycerol + proton + octadecenoate (n-C18:1)  (cytosol)
   Genes: Flavobacterium_frigidarium_A4_bc51__testmultiplegenomes.RAST.CDS.301

108. Lysophospholipase L2 (2-acylglycerophosphotidate, n-C12:0), EC 3.1.1.5
   2-dodecanoyl-sn-glycerol 3-phosphate + Water -> laurate + Glycerol 3-phosphate + 2 proton  (cytosol)
   Genes: Flavobacterium_frigidarium_A4_bc51__testmultiplegenomes.RAST.CDS.301

109. Lysophospholipase L2 (2-acylglycerophosphotidate, n-C14:0), EC 3.1.1.5
   2-tetradecanoyl-sn-glycerol 3-phosphate + Water -> Glycerol 3-phosphate + 2 proton + tetradecanoate (n-C14:0)  (cytosol)
   Genes: Flavobacterium_frigidarium_A4_bc51__testmultiplegenomes.RAST.CDS.301

110. Lysophospholipase L2 (2-acylglycerophosphotidate, n-C14:1), EC 3.1.1.5
   2-tetradec-7-enoyl-sn-glycerol 3-phosphate + Water -> Glycerol 3-phosphate + 2 proton + tetradecenoate (n-C14:1)  (cytosol)
   Genes: Flavobacterium_frigidarium_A4_bc51__testmultiplegenomes.RAST.CDS.301

111. Lysophospholipase L2 (2-acylglycerophosphotidate, n-C16:0), EC 3.1.1.5
   2-hexadecanoyl-sn-glycerol 3-phosphate + Water -> Glycerol 3-phosphate + 2 proton + Hexadecanoate (n-C16:0)  (cytosol)
   Genes: Flavobacterium_frigidarium_A4_bc51__testmultiplegenomes.RAST.CDS.301

112. Lysophospholipase L2 (2-acylglycerophosphotidate, n-C16:1)
   2-hexadec-9-enoyl-sn-glycerol 3-phosphate + Water -> Glycerol 3-phosphate + 2 proton + Hexadecenoate (n-C16:1)  (cytosol)
   Genes: Flavobacterium_frigidarium_A4_bc51__testmultiplegenomes.RAST.CDS.301

113. Lysophospholipase L2 (2-acylglycerophosphotidate, n-C18:1)
   2-octadec-11-enoyl-sn-glycerol 3-phosphate + Water -> Glycerol 3-phosphate + 2 proton + octadecenoate (n-C18:1)  (cytosol)
   Genes: Flavobacterium_frigidarium_A4_bc51__testmultiplegenomes.RAST.CDS.301

114. Lysophospholipase L2 (2-acylglycerophosphoethanolamine, n-C12:0)
   2-Acyl-sn-glycero-3-phosphoethanolamine (n-C12:0) + Water -> laurate + sn-Glycero-3-phosphoethanolamine + proton  (cytosol)
   Genes: Flavobacterium_frigidarium_A4_bc51__testmultiplegenomes.RAST.CDS.301

115. Lysophospholipase L2 (2-acylglycerophosphoethanolamine, n-C14:0)
   2-Acyl-sn-glycero-3-phosphoethanolamine (n-C14:0) + Water -> sn-Glycero-3-phosphoethanolamine + proton + tetradecanoate (n-C14:0)  (cytosol)
   Genes: Flavobacterium_frigidarium_A4_bc51__testmultiplegenomes.RAST.CDS.301

116. Lysophospholipase L2 (2-acylglycerophosphoethanolamine, n-C14:1)
   2-Acyl-sn-glycero-3-phosphoethanolamine (n-C14:1) + Water -> sn-Glycero-3-phosphoethanolamine + proton + tetradecenoate (n-C14:1)  (cytosol)
   Genes: Flavobacterium_frigidarium_A4_bc51__testmultiplegenomes.RAST.CDS.301

117. Lysophospholipase L2 (2-acylglycerophosphoethanolamine, n-C16:0), EC 3.1.1.5
   2-Acyl-sn-glycero-3-phosphoethanolamine (n-C16:0) + Water -> sn-Glycero-3-phosphoethanolamine + proton + Hexadecanoate (n-C16:0)  (cytosol)
   Genes: Flavobacterium_frigidarium_A4_bc51__testmultiplegenomes.RAST.CDS.301

118. Lysophospholipase L2 (2-acylglycerophosphoethanolamine, n-C16:1)
   2-Acyl-sn-glycero-3-phosphoethanolamine (n-C16:1) + Water -> sn-Glycero-3-phosphoethanolamine + proton + Hexadecenoate (n-C16:1)  (cytosol)
   Genes: Flavobacterium_frigidarium_A4_bc51__testmultiplegenomes.RAST.CDS.301

119. Lysophospholipase L2 (2-acylglycerophosphoethanolamine, n-C18:0), EC 3.1.1.5
   2-Acyl-sn-glycero-3-phosphoethanolamine (n-C18:0) + Water -> sn-Glycero-3-phosphoethanolamine + proton + octadecanoate (n-C18:0)  (cytosol)
   Genes: Flavobacterium_frigidarium_A4_bc51__testmultiplegenomes.RAST.CDS.301

120. Lysophospholipase L2 (2-acylglycerophosphoethanolamine, n-C18:1)
   2-Acyl-sn-glycero-3-phosphoethanolamine (n-C18:1) + Water -> sn-Glycero-3-phosphoethanolamine + proton + octadecenoate (n-C18:1)  (cytosol)
   Genes: Flavobacterium_frigidarium_A4_bc51__testmultiplegenomes.RAST.CDS.301

121. Lysophospholipase L2 (2-acylglycerophosphoglycerol, n-C12:0)
   2-Acyl-sn-glycero-3-phosphoglycerol (n-C12:0) + Water -> laurate + Glycerophosphoglycerol + proton  (cytosol)
   Genes: Flavobacterium_frigidarium_A4_bc51__testmultiplegenomes.RAST.CDS.301

122. Lysophospholipase L2 (2-acylglycerophosphoglycerol, n-C14:0)
   2-Acyl-sn-glycero-3-phosphoglycerol (n-C14:0) + Water -> Glycerophosphoglycerol + proton + tetradecanoate (n-C14:0)  (cytosol)
   Genes: Flavobacterium_frigidarium_A4_bc51__testmultiplegenomes.RAST.CDS.301

123. Lysophospholipase L2 (2-acylglycerophosphoglycerol, n-C14:1)
   2-Acyl-sn-glycero-3-phosphoglycerol (n-C14:1) + Water -> Glycerophosphoglycerol + proton + tetradecenoate (n-C14:1)  (cytosol)
   Genes: Flavobacterium_frigidarium_A4_bc51__testmultiplegenomes.RAST.CDS.301

124. Lysophospholipase L2 (2-acylglycerophosphoglycerol, n-C16:0)
   2-Acyl-sn-glycero-3-phosphoglycerol (n-C16:0) + Water -> Glycerophosphoglycerol + proton + Hexadecanoate (n-C16:0)  (cytosol)
   Genes: Flavobacterium_frigidarium_A4_bc51__testmultiplegenomes.RAST.CDS.301

125. Lysophospholipase L2 (2-acylglycerophosphoglycerol, n-C16:1)
   2-Acyl-sn-glycero-3-phosphoglycerol (n-C16:1) + Water -> Glycerophosphoglycerol + proton + Hexadecenoate (n-C16:1)  (cytosol)
   Genes: Flavobacterium_frigidarium_A4_bc51__testmultiplegenomes.RAST.CDS.301

126. Lysophospholipase L2 (2-acylglycerophosphoglycerol, n-C18:0)
   2-Acyl-sn-glycero-3-phosphoglycerol (n-C18:0) + Water -> Glycerophosphoglycerol + proton + octadecanoate (n-C18:0)  (cytosol)
   Genes: Flavobacterium_frigidarium_A4_bc51__testmultiplegenomes.RAST.CDS.301

127. Lysophospholipase L2 (2-acylglycerophosphoglycerol, n-C18:1)
   2-Acyl-sn-glycero-3-phosphoglycerol (n-C18:1) + Water -> Glycerophosphoglycerol + proton + octadecenoate (n-C18:1)  (cytosol)
   Genes: Flavobacterium_frigidarium_A4_bc51__testmultiplegenomes.RAST.CDS.301

128. Malonyl-ACP synthase
   Acetoacetyl-ACP + Carbon dioxide + Coenzyme A -> Acetyl-CoA + proton + Malonyl-[acyl-carrier protein]  (cytosol)
   Genes: Flavobacterium_frigidarium_A4_bc51__testmultiplegenomes.RAST.CDS.1853 or Flavobacterium_frigidarium_A4_bc51__testmultiplegenomes.RAST.CDS.1708 or Flavobacterium_frigidarium_A4_bc51__testmultiplegenomes.RAST.CDS.2635